Purine metabolism - Helicobacter acinonychis
KEGG pathway hac00230
Organism: Helicobacter acinonychis (Prokaryotes > Bacteria > Campylobacterota > Helicobacter)
Projected from a reference pathway through KEGG orthologs, so not all of it need apply to this organism.
Class: Metabolism > Nucleotide metabolism

## Guanine ribonucleotide biosynthesis, IMP => GDP,GTP (module M00050, complete in this genome)
1) IMP => Xanthosine 5'-phosphate. IMP + NAD+ + H2O <=> Xanthosine 5'-phosphate + NADH + H+ (R01130, EC 1.1.1.205). Catalysed by IMP dehydrogenase: guaB (Hac_1197).
2) Xanthosine 5'-phosphate => GMP. ATP + Xanthosine 5'-phosphate + Ammonia <=> AMP + Diphosphate + GMP (R01230, EC 6.3.5.2). Catalysed by GMP synthase (glutamine-hydrolysing): guaA (Hac_0466). Alternatively: ATP + Xanthosine 5'-phosphate + L-Glutamine + H2O <=> AMP + Diphosphate + GMP + L-Glutamate (R01231, EC 6.3.5.2). Catalysed by GMP synthase (glutamine-hydrolysing): guaA.
3) GMP <=> GDP. ATP + GMP <=> ADP + GDP (R00332, EC 2.7.4.8). Catalysed by guanylate kinase: gmk (Hac_1000).
4) GDP <=> GTP. ATP + GDP <=> ADP + GTP (R00330, EC 2.7.4.6). Catalysed by nucleoside-diphosphate kinase: ndk (Hac_0383).

## Adenine ribonucleotide biosynthesis, IMP => ADP,ATP (module M00049, complete in this genome)
1) IMP => N6-(1,2-Dicarboxyethyl)-AMP. GTP + IMP + L-Aspartate <=> GDP + Orthophosphate + N6-(1,2-Dicarboxyethyl)-AMP (R01135, EC 6.3.4.4). Catalysed by adenylosuccinate synthase: purA (Hac_1353).
2) N6-(1,2-Dicarboxyethyl)-AMP => AMP. N6-(1,2-Dicarboxyethyl)-AMP <=> Fumarate + AMP (R01083, EC 4.3.2.2). Catalysed by adenylosuccinate lyase: purB (Hac_0429).
3) AMP <=> ADP. ATP + AMP <=> 2 ADP (R00127, EC 2.7.4.3). Catalysed by adenylate kinase: adk (Hac_0834).
4) ADP <=> ATP. ATP + NDP <=> ADP + Nucleoside triphosphate (R00331, EC 2.7.4.6). Catalysed by nucleoside-diphosphate kinase: ndk.

## Deoxyribonucleotide biosynthesis, ADP/GDP/CDP/UDP => dATP/dGTP/dCTP/dUTP (module M00053, complete in this genome)
1) ADP => dADP. dADP + Thioredoxin disulfide + H2O <=> Thioredoxin + ADP (R02017, EC 1.17.4.1). Catalysed by ribonucleoside-diphosphate reductase alpha chain: nrdA (Hac_0862); ribonucleoside-diphosphate reductase beta chain: nrdB (Hac_0411).
2) dADP <=> dATP. ATP + dADP <=> ADP + dATP (R01137, EC 2.7.4.6). Catalysed by nucleoside-diphosphate kinase: ndk.
3) New starting compound: GDP => dGDP. dGDP + Thioredoxin disulfide + H2O <=> GDP + Thioredoxin (R02019, EC 1.17.4.1). Catalysed by ribonucleoside-diphosphate reductase alpha chain: nrdA; ribonucleoside-diphosphate reductase beta chain: nrdB.
4) dGDP <=> dGTP. ATP + dGDP <=> ADP + dGTP (R01857, EC 2.7.4.6). Catalysed by nucleoside-diphosphate kinase: ndk.
5) New starting compound: CDP => dCDP. dCDP + Thioredoxin disulfide + H2O <=> Thioredoxin + CDP (R02024, EC 1.17.4.1). Catalysed by ribonucleoside-diphosphate reductase alpha chain: nrdA; ribonucleoside-diphosphate reductase beta chain: nrdB.
6) dCDP => dCTP. ATP + dCDP <=> ADP + dCTP (R02326, EC 2.7.4.6). Catalysed by nucleoside-diphosphate kinase: ndk.
7) New starting compound: UDP => dUDP. dUDP + Thioredoxin disulfide + H2O <=> Thioredoxin + UDP (R02018, EC 1.17.4.1). Catalysed by ribonucleoside-diphosphate reductase alpha chain: nrdA; ribonucleoside-diphosphate reductase beta chain: nrdB.
8) dUDP => dUTP. ATP + dUDP <=> ADP + dUTP (R02331, EC 2.7.4.6). Catalysed by nucleoside-diphosphate kinase: ndk.

## Guanine ribonucleotide degradation, GMP => Urate (module M00959, partly present)
1) GMP => Guanosine. GMP + H2O <=> Guanosine + Orthophosphate (R01227, EC 3.1.3.5). Catalysed by 5'/3'-nucleotidase: surE (Hac_1085).
2) Guanosine <=> Guanine. Guanosine + Orthophosphate <=> Guanine + alpha-D-Ribose 1-phosphate (R02147, EC 2.4.2.1). Catalysed by purine-nucleoside phosphorylase: deoD (Hac_0400).
3) Guanine => Xanthine. Reaction R01676. No gene is listed for this step.
4) Xanthine => Urate. Reaction R02103 or R02107. No gene is listed for this step.

## Further reactions
5-Phosphoribosylamine => 5'-Phosphoribosylglycinamide. ATP + 5-Phosphoribosylamine + Glycine <=> ADP + Orthophosphate + 5'-Phosphoribosylglycinamide (R04144, EC 6.3.4.13). Catalysed by phosphoribosylamine---glycine ligase: purD (Hac_1595).
1-(5'-Phosphoribosyl)-5-amino-4-(N-succinocarboxamide)-imidazole <=> 1-(5'-Phosphoribosyl)-5-amino-4-imidazolecarboxamide. 1-(5'-Phosphoribosyl)-5-amino-4-(N-succinocarboxamide)-imidazole <=> Fumarate + 1-(5'-Phosphoribosyl)-5-amino-4-imidazolecarboxamide (R04559, EC 4.3.2.2). Catalysed by adenylosuccinate lyase: purB.
IMP => Inosine. IMP + H2O <=> Inosine + Orthophosphate (R01126, EC 3.1.3.5). Catalysed by 5'/3'-nucleotidase: surE.
AMP => Adenosine. AMP + H2O <=> Adenosine + Orthophosphate (R00183, EC 3.1.3.5). Catalysed by 5'/3'-nucleotidase: surE.
Inosine <=> Hypoxanthine. Inosine + Orthophosphate <=> Hypoxanthine + alpha-D-Ribose 1-phosphate (R01863, EC 2.4.2.1). Catalysed by purine-nucleoside phosphorylase: deoD.
D-Ribose 5-phosphate => 5-Phospho-alpha-D-ribose 1-diphosphate. ATP + D-Ribose 5-phosphate <=> AMP + 5-Phospho-alpha-D-ribose 1-diphosphate (R01049, EC 2.7.6.1). Catalysed by ribose-phosphate pyrophosphokinase: prsA (Hac_0677).
1-(5'-Phosphoribosyl)-5-amino-4-imidazolecarboxamide <=> 5-Amino-4-imidazolecarboxyamide. 1-(5'-Phosphoribosyl)-5-amino-4-imidazolecarboxamide + Diphosphate <=> 5-Amino-4-imidazolecarboxyamide + 5-Phospho-alpha-D-ribose 1-diphosphate (R04378, EC 2.4.2.7). Catalysed by adenine phosphoribosyltransferase: apt (Hac_1440).
Adenine <=> Deoxyadenosine. Deoxyadenosine + Orthophosphate <=> Adenine + 2-Deoxy-D-ribose 1-phosphate (R02557, EC 2.4.2.1). Catalysed by purine-nucleoside phosphorylase: deoD.
dAMP <=> dADP. ATP + dAMP <=> ADP + dADP (R01547, EC 2.7.4.3). Catalysed by adenylate kinase: adk.
dAMP <=> Deoxyadenosine. dAMP + H2O <=> Deoxyadenosine + Orthophosphate (R02088, EC 3.1.3.5). Catalysed by 5'/3'-nucleotidase: surE.
Deoxyinosine <=> Hypoxanthine. Deoxyinosine + Orthophosphate <=> Hypoxanthine + 2-Deoxy-D-ribose 1-phosphate (R02748, EC 2.4.2.1). Catalysed by purine-nucleoside phosphorylase: deoD.
AMP <=> Adenine. AMP + Diphosphate <=> Adenine + 5-Phospho-alpha-D-ribose 1-diphosphate (R00190, EC 2.4.2.7). Catalysed by adenine phosphoribosyltransferase: apt.
Adenosine <=> Adenine. Adenosine + Orthophosphate <=> Adenine + alpha-D-Ribose 1-phosphate (R01561, EC 2.4.2.1). Catalysed by purine-nucleoside phosphorylase: deoD.
Xanthine => Xanthosine 5'-phosphate. Xanthosine 5'-phosphate + Diphosphate <=> Xanthine + 5-Phospho-alpha-D-ribose 1-diphosphate (R02142, EC 2.4.2.22). Catalysed by xanthine phosphoribosyltransferase: gpt (Hac_0684).
Xanthosine 5'-phosphate => Xanthosine. Xanthosine 5'-phosphate + H2O <=> Xanthosine + Orthophosphate (R02719, EC 3.1.3.5). Catalysed by 5'/3'-nucleotidase: surE.
Xanthosine <=> Xanthine. Xanthosine + Orthophosphate <=> Xanthine + alpha-D-Ribose 1-phosphate (R02297, EC 2.4.2.1). Catalysed by purine-nucleoside phosphorylase: deoD.
Urea => HCO3- + Ammonia. Urea + 2 H2O <=> HCO3- + 2 Ammonia (R13420, EC 3.5.1.5). Catalysed by urease subunit alpha: ureC (Hac_1533), ureC (Hac_0447); urease subunit gamma/beta: ureA (Hac_1532), ureAB (Hac_0448).
ADP => P1,P4-Bis(5'-adenosyl)tetraphosphate. ADP + ATP <=> Orthophosphate + P1,P4-Bis(5'-adenosyl)tetraphosphate (R00126, EC 2.7.7.53). Catalysed by ATP adenylyltransferase: Hac_0678.
Guanine => GMP. GMP + Diphosphate <=> Guanine + 5-Phospho-alpha-D-ribose 1-diphosphate (R01229, EC 2.4.2.22). Catalysed by xanthine phosphoribosyltransferase: gpt.
dGMP <=> Deoxyguanosine. dGMP + H2O <=> Deoxyguanosine + Orthophosphate (R01968, EC 3.1.3.5). Catalysed by 5'/3'-nucleotidase: surE.
dGMP <=> dGDP. ATP + dGMP <=> ADP + dGDP (R02090, EC 2.7.4.8). Catalysed by guanylate kinase: gmk.
N6-Succino-2-amino-2'-deoxyadenylate => dZMP. N6-Succino-2-amino-2'-deoxyadenylate <=> dZMP + Fumarate (R12851, EC 4.3.2.2). Catalysed by adenylosuccinate lyase: purB.
dZMP => dZDP. dZMP + ATP <=> dZDP + ADP (R12852, EC 2.7.4.8). Catalysed by guanylate kinase: gmk.
dZDP => dZTP. dZDP + ATP <=> dZTP + ADP (R12853, EC 2.7.4.6). Catalysed by nucleoside-diphosphate kinase: ndk.
Deoxyguanosine <=> Guanine. Deoxyguanosine + Orthophosphate <=> Guanine + 2-Deoxy-D-ribose 1-phosphate (R01969, EC 2.4.2.1). Catalysed by purine-nucleoside phosphorylase: deoD.
GTP => Guanosine 3'-diphosphate 5'-triphosphate. ATP + GTP <=> AMP + Guanosine 3'-diphosphate 5'-triphosphate (R00429, EC 2.7.6.5). Catalysed by GTP diphosphokinase / guanosine-3',5'-bis(diphosphate) 3'-diphosphatase: spoT (Hac_0638).
Guanosine 3'-diphosphate 5'-triphosphate <=> Guanosine 3',5'-bis(diphosphate). Guanosine 3'-diphosphate 5'-triphosphate + H2O <=> Guanosine 3',5'-bis(diphosphate) + Orthophosphate (R03409, EC 3.6.1.11, 3.6.1.40). Catalysed by exopolyphosphatase / guanosine-5'-triphosphate,3'-diphosphate pyrophosphatase: ppx (Hac_0536).
Guanosine 3',5'-bis(diphosphate) <=> GDP. Guanosine 3',5'-bis(diphosphate) + H2O <=> GDP + Diphosphate (R00336, EC 3.1.7.2). Catalysed by GTP diphosphokinase / guanosine-3',5'-bis(diphosphate) 3'-diphosphatase: spoT.
IDP <=> ITP. ATP + IDP <=> ADP + ITP (R00722, EC 2.7.4.6). Catalysed by nucleoside-diphosphate kinase: ndk.
alpha-D-Ribose 1-phosphate <=> D-Ribose 5-phosphate (R01057, EC 5.4.2.2, 5.4.2.7). Catalysed by phosphopentomutase: deoB (Hac_0399); phosphomannomutase / phosphoglucomutase: algC (Hac_0209).
dIDP <=> dITP. ATP + dIDP <=> ADP + dITP (R03530, EC 2.7.4.6). Catalysed by nucleoside-diphosphate kinase: ndk.
2',3'-Cyclic AMP => 3'-AMP. 2',3'-Cyclic AMP + H2O <=> 3'-AMP (R03537, EC 3.1.4.16). Catalysed by 2',3'-cyclic-nucleotide 2'-phosphodiesterase / 3'-nucleotidase: cpdB (Hac_0790).
3'-AMP => Adenosine. 3'-AMP + H2O <=> Adenosine + Orthophosphate (R01562, EC 3.1.3.6). Catalysed by 2',3'-cyclic-nucleotide 2'-phosphodiesterase / 3'-nucleotidase: cpdB; 5'/3'-nucleotidase: surE.
2',3'-Cyclic GMP => Guanosine 3'-phosphate. 2',3'-Cyclic GMP + H2O <=> Guanosine 3'-phosphate (R05135, EC 3.1.4.16). Catalysed by 2',3'-cyclic-nucleotide 2'-phosphodiesterase / 3'-nucleotidase: cpdB.
Guanosine 3'-phosphate => Guanosine. Guanosine 3'-phosphate + H2O <=> Guanosine + Orthophosphate (R02148, EC 3.1.3.6). Catalysed by 2',3'-cyclic-nucleotide 2'-phosphodiesterase / 3'-nucleotidase: cpdB; 5'/3'-nucleotidase: surE.
Adenylyl sulfate => P1,P4-Bis(5'-adenosyl)tetraphosphate. Adenylyl sulfate + ATP <=> Sulfate + P1,P4-Bis(5'-adenosyl)tetraphosphate (R01618, EC 2.7.7.53). Catalysed by ATP adenylyltransferase: Hac_0678.

## Modules complete in this genome
Adenine ribonucleotide biosynthesis, IMP => ADP,ATP (M00049)
Guanine ribonucleotide biosynthesis, IMP => GDP,GTP (M00050)
Deoxyribonucleotide biosynthesis, ADP/GDP/CDP/UDP => dATP/dGTP/dCTP/dUTP (M00053)
PRPP biosynthesis, ribose-5P => PRPP (M00005)
